Organism: Glycine max
Source: SoyCyc table of 20230103 (computationally predicted pathway/genome database)

Reactions in order:
1. geranylgeranyl diphosphate + 5 3-methylbut-3-en-1-yl diphosphate => all-trans-nonaprenyl diphosphate + 5 diphosphate (EC 2.5.1.85)
   enzyme: geranylgeranyl-diphosphate all-trans-nonaprenyl diphosphate synthase, encoded by Glyma.15G243100, Glyma.13G262200

Genes (2): Glyma.15G243100, Glyma.13G262200

Pathway name: nonaprenyl diphosphate biosynthesis II

Identifier: PWY-6520
Synonyms: solanesyl diphosphate biosynthesis; solanesyl pyrophosphate biosynthesis
Pathway class: Polyprenyl Biosynthesis
Linked pathways: (2E,6E)-farnesyl diphosphate -> trans, trans-farnesyl diphosphate biosynthesis
Evidence in the reference record: computational

Summary (from the reference record of this pathway):
Isoprenoids are among the most diverse and widely distributed natural compounds. They include both essential products (sterols, quinones, prenylated proteins, chlorophylls) and secondary metabolites (plant terpenoids and hormones) [PMID 15024605]. In this pathway all-trans-geranyl-geranyl diphosphate and multiple units of isopentenyl diphosphate (IPP) undergo a series of polymerizations to form a polyisoprenoid chain of nine units, known as all-trans-nonaprenyl diphosphate or solanesyl diphosphate. In most organisms, the enzyme that adds the isoprenyl units to form all-trans-nonaprenyl diphosphate prefers geranyl diphosphate, as described in nonaprenyl diphosphate biosynthesis I. However, the enzymes found in Arabidopsis thaliana were shown to prefer all-trans-geranyl-geranyl diphosphate [PMID 12437513]. Additional isoprenoid units are added to a maximal length that is determined by the specific synthase. Most organisms generate polyprenyl chains of predominantly one length. Once completed, the polyprenyl chain is incorporated into other molecules, such as quinones. However, the enzyme that attaches the polyprenyl chain to the quinone precursor molecule does not have a preference towards a particular length. Thus, the length of the polyprenyl chain in the mature quinone molecule is determined by the predominant polyprenyl diphosphate synthase enzyme of the organism. Quinones with nine isoprenyl units in the side chains are very common. They are the predominant form of plastoquinones, found in green plants and cyanobacteria, and are the major quinones in some large Gram-negative and Gram-positive genera, including the Pseudomonads and the Streptococci. Nine-isoprenyl quinones are also found in many animals, including the rat. Arabidopsis thaliana col possesses two alleles of solanesyl diphosphate synthases - SPS2 supplies the precursor of the plastoquinone side-chain, while SPS1 contributes to the biosynthesis of the ubiquinone side-chain [PMID 15784989]. A third view of the pathway (PWY-5805-ARA) shows FPP as the starting compound and explicitly depicts the intermediate compounds.
